LPS core biosynthesis in Micromonospora yangpuensis

Class: Bacterial outer membrane biogenesis. Proteins placed by automatic annotation (unreviewed entries).

Member: D-glycero-beta-D-manno-heptose 1-phosphate adenylyltransferase (EC 2.7.7.70). Genes: GA0070617_0594 (A0A1C6U0S8)
  D-glycero-beta-D-manno-heptose 1-phosphate + ATP + H(+) = ADP-D-glycero-beta-D-manno-heptose + diphosphate [RHEA:27465]
